Organism: Spirodela polyrhiza
Source: MapMan bin assignment (MapMan store resource 545)

Genes assigned to this bin (1):
- spipo31g0009100

MapMan bin: Lipid metabolism > glycerolipid metabolism > glycerolipid degradation > phospholipase activities > phospholipase A1 activities > phospholipase A1 (PA-PLA1)
Identifier: 5.2.10.2.1.2
Parent bin: Lipid metabolism > glycerolipid metabolism > glycerolipid degradation > phospholipase activities > phospholipase A1 activities
